GMP biosynthesis via salvage pathway in Xenorhabdus koppenhoeferi

Class: Purine metabolism. Proteins placed by automatic annotation (unreviewed entries).

Sub-pathway: GMP from guanine
Step 1 of 1: hypoxanthine phosphoribosyltransferase (EC 2.4.2.8); xanthine phosphoribosyltransferase (EC 2.4.2.22). Genes: gpt (SAMN05421784_12227, A0A1I7INV2)
  IMP + diphosphate = hypoxanthine + 5-phospho-alpha-D-ribose 1-diphosphate [RHEA:17973]
  GMP + diphosphate = guanine + 5-phospho-alpha-D-ribose 1-diphosphate [RHEA:25424]
  XMP + diphosphate = xanthine + 5-phospho-alpha-D-ribose 1-diphosphate [RHEA:10800]

Not placed at a step:
Member: inosine kinase (EC 2.7.1.73). Genes: gsk (SAMN05421784_1642, A0A1I7KHR7)
  inosine + ATP = IMP + ADP + H(+) [RHEA:21140]
  guanosine + ATP = GMP + ADP + H(+) [RHEA:27710]
